L-histidine biosynthesis in Rathayibacter caricis DSM 15933

Class: Amino-acid biosynthesis. Proteins placed by automatic annotation (unreviewed entries).

Sub-pathway: L-histidine from 5-phospho-alpha-D-ribose 1-diphosphate
Step 1 of 9: ATP phosphoribosyltransferase (EC 2.4.2.17). Genes: hisG (C1I63_14795, A0A2T4UZ72)
  1-(5-phospho-beta-D-ribosyl)-ATP + diphosphate = 5-phospho-alpha-D-ribose 1-diphosphate + ATP [RHEA:18473]
Step 2 of 9: phosphoribosyl-ATP diphosphatase (EC 3.6.1.31). Genes: hisE (C1I63_14800, A0A2T4UWT7)
  1-(5-phospho-beta-D-ribosyl)-ATP + H2O = 1-(5-phospho-beta-D-ribosyl)-5'-AMP + diphosphate + H(+) [RHEA:22828]
Step 3 of 9: phosphoribosyl-AMP cyclohydrolase (EC 3.5.4.19); phosphoribosyl-ATP diphosphatase (EC 3.6.1.31). Genes: hisI (C1I63_14785, A0A2T4UWU7)
  1-(5-phospho-beta-D-ribosyl)-5'-AMP + H2O = 1-(5-phospho-beta-D-ribosyl)-5-[(5-phospho-beta-D-ribosylamino)methylideneamino]imidazole-4-carboxamide [RHEA:20049]
  1-(5-phospho-beta-D-ribosyl)-ATP + H2O = 1-(5-phospho-beta-D-ribosyl)-5'-AMP + diphosphate + H(+) [RHEA:22828]
Step 4 of 9: 1-(5-phosphoribosyl)-5-[(5-phosphoribosylamino)methylideneamino]imidazole-4-carboxamide isomerase (EC 5.3.1.16). Genes: hisA (C1I63_15980, A0A2T4UXD8)
  1-(5-phospho-beta-D-ribosyl)-5-[(5-phospho-beta-D-ribosylamino)methylideneamino]imidazole-4-carboxamide = 5-[(5-phospho-1-deoxy-D-ribulos-1-ylimino)methylamino]-1-(5-phospho-beta-D-ribosyl)imidazole-4-carboxamide [RHEA:15469]
Step 5 of 9: imidazole glycerol-phosphate synthase (EC 4.3.2.10). Genes: hisF (C1I63_14790, A0A2T4UWS5)
  5-[(5-phospho-1-deoxy-D-ribulos-1-ylimino)methylamino]-1-(5-phospho-beta-D-ribosyl)imidazole-4-carboxamide + L-glutamine = D-erythro-1-(imidazol-4-yl)glycerol 3-phosphate + 5-amino-1-(5-phospho-beta-D-ribosyl)imidazole-4-carboxamide + L-glutamate + H(+) [RHEA:24793]
Step 5 of 9: imidazole glycerol-phosphate synthase (EC 4.3.2.10); glutaminase (EC 3.5.1.2). Genes: hisH (C1I63_15985, A0A2T4UXC7)
  5-[(5-phospho-1-deoxy-D-ribulos-1-ylimino)methylamino]-1-(5-phospho-beta-D-ribosyl)imidazole-4-carboxamide + L-glutamine = D-erythro-1-(imidazol-4-yl)glycerol 3-phosphate + 5-amino-1-(5-phospho-beta-D-ribosyl)imidazole-4-carboxamide + L-glutamate + H(+) [RHEA:24793]
  L-glutamine + H2O = L-glutamate + NH4(+) [RHEA:15889]
Step 6 of 9: imidazoleglycerol-phosphate dehydratase (EC 4.2.1.19). Genes: hisB (C1I63_15990, A0A2T4UXC6)
  D-erythro-1-(imidazol-4-yl)glycerol 3-phosphate = 3-(imidazol-4-yl)-2-oxopropyl phosphate + H2O [RHEA:11040]
Step 7 of 9: histidinol-phosphate transaminase (EC 2.6.1.9). Genes: hisC (C1I63_15995, A0A2T4UZ77)
  L-histidinol phosphate + 2-oxoglutarate = 3-(imidazol-4-yl)-2-oxopropyl phosphate + L-glutamate [RHEA:23744]
Step 9 of 9: histidinol dehydrogenase (EC 1.1.1.23). Genes: hisD (C1I63_15225, A0A2T4UX07)
  L-histidinol + 2 NAD(+) + H2O = L-histidine + 2 NADH + 3 H(+) [RHEA:20641]
